Organism: Verticillium alfalfae VaMs.102. Proteins placed by automatic annotation (unreviewed entries).

Sub-pathway: L-threonine from L-aspartate
Step 3 of 5: homoserine dehydrogenase (EC 1.1.1.3). Genes: VDBG_08211 (C9STI6)
  L-homoserine + NADP(+) = L-aspartate 4-semialdehyde + NADPH + H(+) [RHEA:15761]
Step 4 of 5: homoserine kinase (EC 2.7.1.39). Genes: VDBG_01699 (C9SB40)
  L-homoserine + ATP = O-phospho-L-homoserine + ADP + H(+) [RHEA:13985]

Pathway: L-threonine biosynthesis (amino-acid biosynthesis) in Verticillium alfalfae VaMs.102.
